# Folate biosynthesis - Xenorhabdus stockiae
KEGG pathway xsk00790
Organism: Xenorhabdus stockiae (Prokaryotes > Bacteria > Enterobacteria > Xenorhabdus)
Projected from a reference pathway through KEGG orthologs, so not all of it need apply to this organism.
Only part of this genome's gene assignments is listed here.
Class: Metabolism > Metabolism of cofactors and vitamins

PreQ1 biosynthesis, GTP => 7-Aminomethyl-7-deazaguanine (module M00988, complete in this genome):
(1) GTP => Formamidopyrimidine nucleoside triphosphate. GTP + H2O <=> Formamidopyrimidine nucleoside triphosphate (R00428, EC 3.5.4.16). Catalysed by GTP cyclohydrolase IA: folE (AB0856_002780).
(2) Formamidopyrimidine nucleoside triphosphate => 2,5-Diaminopyrimidine nucleoside triphosphate. Formamidopyrimidine nucleoside triphosphate + H2O <=> 2,5-Diaminopyrimidine nucleoside triphosphate + Formate (R05046, EC 3.5.4.16). Catalysed by GTP cyclohydrolase IA: folE.
(3) 2,5-Diaminopyrimidine nucleoside triphosphate <=> 2,5-Diamino-6-(5'-triphosphoryl-3',4'-trihydroxy-2'-oxopentyl)-amino-4-oxopyrimidine (R05048, EC 3.5.4.16). Catalysed by GTP cyclohydrolase IA: folE.
(4) 2,5-Diamino-6-(5'-triphosphoryl-3',4'-trihydroxy-2'-oxopentyl)-amino-4-oxopyrimidine => 7,8-Dihydroneopterin 3'-triphosphate. 7,8-Dihydroneopterin 3'-triphosphate + H2O <=> 2,5-Diamino-6-(5'-triphosphoryl-3',4'-trihydroxy-2'-oxopentyl)-amino-4-oxopyrimidine (R04639, EC 3.5.4.16). Catalysed by GTP cyclohydrolase IA: folE.
(5) 7,8-Dihydroneopterin 3'-triphosphate => 6-Carboxy-5,6,7,8-tetrahydropterin. 7,8-Dihydroneopterin 3'-triphosphate + H2O <=> 6-Carboxy-5,6,7,8-tetrahydropterin + Acetaldehyde + Triphosphate (R09959, EC 4.1.2.50). Catalysed by 6-pyruvoyltetrahydropterin/6-carboxytetrahydropterin synthase: queD (AB0856_003425).
(6) 6-Carboxy-5,6,7,8-tetrahydropterin => 7-Carboxy-7-carbaguanine. 6-Carboxy-5,6,7,8-tetrahydropterin <=> 7-Carboxy-7-carbaguanine + Ammonia (R10002, EC 4.3.99.3). Catalysed by 7-carboxy-7-deazaguanine synthase: queE (AB0856_003426).
(7) 7-Carboxy-7-carbaguanine => 7-Cyano-7-carbaguanine. 2 ATP + Ammonia + 7-Carboxy-7-carbaguanine <=> 2 AMP + 2 Diphosphate + 7-Cyano-7-carbaguanine (R09978, EC 6.3.4.20). Catalysed by 7-cyano-7-deazaguanine synthase: queC (AB0856_003343).
(8) 7-Cyano-7-carbaguanine => 7-Aminomethyl-7-carbaguanine. 7-Aminomethyl-7-carbaguanine + 2 NADP+ <=> 7-Cyano-7-carbaguanine + 2 NADPH + 2 H+ (R07605, EC 1.7.1.13). Catalysed by 7-cyano-7-deazaguanine reductase: queF (AB0856_003530).

Tetrahydrofolate biosynthesis, GTP => THF (module M00126, partly present):
(1) GTP => Formamidopyrimidine nucleoside triphosphate. Reaction R00428 (folE), as in step 1 of module M00988.
(2) Formamidopyrimidine nucleoside triphosphate => 2,5-Diaminopyrimidine nucleoside triphosphate. Reaction R05046 (folE), as in step 2 of module M00988.
(3) 2,5-Diaminopyrimidine nucleoside triphosphate => 2,5-Diamino-6-(5'-triphosphoryl-3',4'-trihydroxy-2'-oxopentyl)-amino-4-oxopyrimidine. Reaction R05048 (folE), as in step 3 of module M00988.
(4) 2,5-Diamino-6-(5'-triphosphoryl-3',4'-trihydroxy-2'-oxopentyl)-amino-4-oxopyrimidine => 7,8-Dihydroneopterin 3'-triphosphate. Reaction R04639 (folE), as in step 4 of module M00988.
(5) 7,8-Dihydroneopterin 3'-triphosphate => Dihydroneopterin phosphate. Reaction R04638.
(6) Dihydroneopterin phosphate => 7,8-Dihydroneopterin. Reaction R04621.
- Alternative to steps 5-6: 7,8-Dihydroneopterin 3'-triphosphate => 7,8-Dihydroneopterin. 7,8-Dihydroneopterin 3'-triphosphate + 3 H2O <=> 7,8-Dihydroneopterin + 3 Orthophosphate (R04620, EC 3.1.3.1). Catalysed by alkaline phosphatase: phoA (AB0856_000606).
(7) 7,8-Dihydroneopterin => 6-(Hydroxymethyl)-7,8-dihydropterin. 7,8-Dihydroneopterin <=> Glycolaldehyde + 6-(Hydroxymethyl)-7,8-dihydropterin (R03504, EC 4.1.2.25). Catalysed by 7,8-dihydroneopterin aldolase/epimerase/oxygenase: folB (AB0856_003504).
(8) 6-(Hydroxymethyl)-7,8-dihydropterin => 6-Hydroxymethyl-7,8-dihydropterin diphosphate. ATP + 6-(Hydroxymethyl)-7,8-dihydropterin <=> AMP + 6-Hydroxymethyl-7,8-dihydropterin diphosphate (R03503, EC 2.7.6.3). Catalysed by 2-amino-4-hydroxy-6-hydroxymethyldihydropteridine diphosphokinase: folK (AB0856_003245).
(9) From the product of step 7: 6-(Hydroxymethyl)-7,8-dihydropterin => Dihydropteroate. 6-(Hydroxymethyl)-7,8-dihydropterin + 4-Aminobenzoate <=> Dihydropteroate + H2O (R03066, EC 2.5.1.15). Catalysed by dihydropteroate synthase: folP (AB0856_003655).
(10) From the product of step 8: 6-Hydroxymethyl-7,8-dihydropterin diphosphate => Dihydropteroate. 6-Hydroxymethyl-7,8-dihydropterin diphosphate + 4-Aminobenzoate <=> Diphosphate + Dihydropteroate (R03067, EC 2.5.1.15). Catalysed by dihydropteroate synthase: folP.
(11) Dihydropteroate => Dihydrofolate. Reaction R02237.
(12) Dihydrofolate <=> Tetrahydrofolate. Tetrahydrofolate + NAD+ <=> Dihydrofolate + NADH + H+ (R00936, EC 1.5.1.3). Catalysed by dihydrofolate reductase: folA (AB0856_003580). Alternatively: Tetrahydrofolate + NADP+ <=> Dihydrofolate + NADPH + H+ (R00939, EC 1.5.1.3). Catalysed by dihydrofolate reductase: folA.

Molybdenum cofactor biosynthesis, GTP => molybdenum cofactor (module M00880, partly present):
(1) GTP => (8S)-3',8-Cyclo-7,8-dihydroguanosine 5'-triphosphate. GTP + S-Adenosyl-L-methionine + Reduced acceptor <=> (8S)-3',8-Cyclo-7,8-dihydroguanosine 5'-triphosphate + 5'-Deoxyadenosine + L-Methionine + Acceptor (R09394, EC 4.1.99.22). Catalysed by GTP 3',8-cyclase: moaA (AB0856_002823).
(2) (8S)-3',8-Cyclo-7,8-dihydroguanosine 5'-triphosphate => Precursor Z. (8S)-3',8-Cyclo-7,8-dihydroguanosine 5'-triphosphate + H2O <=> Precursor Z + Diphosphate (R11372, EC 4.6.1.17). Catalysed by cyclic pyranopterin monophosphate synthase: moaC (AB0856_002822).
(3) Precursor Z => Molybdopterin. Precursor Z + 2 Thiocarboxy-[sulfur-carrier protein] <=> Molybdopterin + 2 Sulfur-carrier protein (R09395, EC 2.8.1.12). Catalysed by molybdopterin synthase catalytic subunit: moaE (AB0856_002820).
(4) Molybdopterin => Adenylated molybdopterin. ATP + Molybdopterin <=> Diphosphate + Adenylated molybdopterin (R09726, EC 2.7.7.75). Catalysed by molybdopterin adenylyltransferase: mog (AB0856_000658).
(5) Adenylated molybdopterin => Molybdoenzyme molybdenum cofactor. Reaction R09735.

Further reactions:
- GTP => 2,5-Diamino-6-(5-phospho-D-ribosylamino)pyrimidin-4(3H)-one. GTP + 4 H2O <=> Formate + 2,5-Diamino-6-(5-phospho-D-ribosylamino)pyrimidin-4(3H)-one + 2 Orthophosphate (R00425, EC 3.5.4.25). Catalysed by GTP cyclohydrolase II: ribA (AB0856_002142).
- 7,8-Dihydroneopterin 3'-triphosphate => 6-Pyruvoyltetrahydropterin. 7,8-Dihydroneopterin 3'-triphosphate <=> 6-Pyruvoyltetrahydropterin + Triphosphate (R04286, EC 4.2.3.12). Catalysed by 6-pyruvoyltetrahydropterin/6-carboxytetrahydropterin synthase: queD.
- 7,8-Dihydroneopterin => 7,8-Dihydroxanthopterin. 7,8-Dihydroneopterin + Oxygen <=> 7,8-Dihydroxanthopterin + Formate + Glycolaldehyde (R11037, EC 1.13.11.81). Catalysed by 7,8-dihydroneopterin aldolase/epimerase/oxygenase: folB.
- 7,8-Dihydroneopterin <=> 7,8-Dihydromonapterin (R11073, EC 5.1.99.8). Catalysed by 7,8-dihydroneopterin aldolase/epimerase/oxygenase: folB.
- Dihydrofolate <=> Folate. Dihydrofolate + NAD+ <=> Folate + NADH + H+ (R02235, EC 1.5.1.3). Catalysed by dihydrofolate reductase: folA.
- Folate => Tetrahydrofolate. Tetrahydrofolate + 2 NAD+ <=> Folate + 2 NADH + 2 H+ (R00937, EC 1.5.1.3). Catalysed by dihydrofolate reductase: folA.
- Folate => Tetrahydrofolate. Tetrahydrofolate + 2 NADP+ <=> Folate + 2 NADPH + 2 H+ (R00940, EC 1.5.1.3). Catalysed by dihydrofolate reductase: folA.
- Dihydrofolate <=> Folate. Dihydrofolate + NADP+ <=> Folate + NADPH + H+ (R02236, EC 1.5.1.3). Catalysed by dihydrofolate reductase: folA.
- 7,8-Dihydrobiopterin => Tetrahydrobiopterin. Tetrahydrobiopterin + NADP+ <=> 7,8-Dihydrobiopterin + NADPH + H+ (R11765, EC 1.5.1.3). Catalysed by dihydrofolate reductase: folA.
- Chorismate => 4-Amino-4-deoxychorismate. Chorismate + L-Glutamine <=> 4-Amino-4-deoxychorismate + L-Glutamate (R01716, EC 2.6.1.85). Catalysed by para-aminobenzoate synthetase component I: pabB (AB0856_002387).
- 4-Amino-4-deoxychorismate => 4-Aminobenzoate. 4-Amino-4-deoxychorismate <=> 4-Aminobenzoate + Pyruvate (R05553, EC 4.1.3.38). Catalysed by 4-amino-4-deoxychorismate lyase: pabC (AB0856_002578).

Modules complete in this genome:
- PreQ1 biosynthesis, GTP => 7-Aminomethyl-7-deazaguanine (M00988)
